Organism: Oryza sativa ssp. japonica
Source: MapMan bin assignment (PLAZA 5.0)

Genes assigned to this bin (9):
LOC4324844, LOC4327738, LOC4329432, LOC4333144, LOC4335627, LOC4344895, LOC4344897, Os03g0741000, Os06g0503800

MapMan bin: Lipid metabolism > fatty acid biosynthesis > fatty acid desaturation > delta-9 stearoyl-ACP desaturase
Identifier: 5.1.7.2
Parent bin: Lipid metabolism > fatty acid biosynthesis > fatty acid desaturation
